Organism: Bordetella genomosp. 9. Proteins placed by automatic annotation (unreviewed entries).

Member: glycerol-3-phosphate dehydrogenase [NAD(P)(+)] (EC 1.1.1.94); glycerol-3-phosphate dehydrogenase (NAD(+)) (EC 1.1.1.8). Genes: gpsA (CAL13_19585, A0A1W6Z4H7), gpsA (CAL26_25400, A0A261R967)
  sn-glycerol 3-phosphate + NAD(+) = dihydroxyacetone phosphate + NADH + H(+) [RHEA:11092]
  sn-glycerol 3-phosphate + NADP(+) = dihydroxyacetone phosphate + NADPH + H(+) [RHEA:11096]

Pathway: glycerophospholipid metabolism (membrane lipid metabolism) in Bordetella genomosp. 9.
